Pathway: Glutathione metabolism - Nasonia vitripennis (jewel wasp)
KEGG pathway nvi00480
Organism: Nasonia vitripennis (jewel wasp) (Eukaryotes > Animals > Insects > Hymenoptera)
Projected from a reference pathway through KEGG orthologs, so not all of it need apply to this organism.
Class: Metabolism > Metabolism of other amino acids

## Glutathione biosynthesis, glutamate => glutathione (module M00118, complete in this genome)
1) L-Glutamate => gamma-L-Glutamyl-L-cysteine. ATP + L-Glutamate + L-Cysteine <=> ADP + Orthophosphate + gamma-L-Glutamyl-L-cysteine (R00894, EC 6.3.2.2). Catalysed by glutamate---cysteine ligase catalytic subunit: Gclc (100121797); glutamate---cysteine ligase regulatory subunit: Gclm (100120263).
2) gamma-L-Glutamyl-L-cysteine => Glutathione. ATP + gamma-L-Glutamyl-L-cysteine + Glycine <=> ADP + Orthophosphate + Glutathione (R00497, EC 6.3.2.3). Catalysed by glutathione synthase: 100119189, 100124187.

## Further reactions
- gamma-L-Glutamyl-L-cysteine => L-Cysteine + 5-Oxoproline. gamma-L-Glutamyl-L-cysteine <=> 5-Oxoproline + L-Cysteine (R02743, EC 4.3.2.9). Catalysed by gamma-glutamylcyclotransferase: 100122138, 100122156.
- 5-Oxoproline => L-Glutamate. ATP + 5-Oxoproline + 2 H2O <=> ADP + Orthophosphate + L-Glutamate (R00251, EC 3.5.2.9). Catalysed by 5-oxoprolinase (ATP-hydrolysing): 100119512.
- Glutathione => Cys-Gly + L-Glutamate. Glutathione + H2O <=> Cys-Gly + L-Glutamate (R00494, EC 3.4.19.13). Catalysed by gamma-glutamyltranspeptidase / glutathione hydrolase / leukotriene-C4 hydrolase: 100117584, 100118496, 100121244, 100123777.
- Cys-Gly => Glycine + L-Cysteine. Cys-Gly + H2O <=> L-Cysteine + Glycine (R00899, EC 3.4.11.1, 3.4.11.2). Catalysed by leucyl aminopeptidase: 100113828; aminopeptidase N: 100122611, superdeath (100124286).
- Glutathione + L-Amino acid => (5-L-Glutamyl)-L-amino acid + Cys-Gly. Glutathione + L-Amino acid <=> Cys-Gly + (5-L-Glutamyl)-L-amino acid (R01262, EC 2.3.2.2). Catalysed by gamma-glutamyltranspeptidase / glutathione hydrolase / leukotriene-C4 hydrolase: 100117584, 100118496, 100121244, 100123777.
- (5-L-Glutamyl)-L-amino acid <=> 5-Oxoproline + L-Amino acid (R03749, EC 4.3.2.9). Catalysed by gamma-glutamylcyclotransferase: 100122138, 100122156.
- Glutathione => Glutathione disulfide. Lipid hydroperoxide + 2 Glutathione <=> Lipid + Glutathione disulfide + 2 H2O (R03167, EC 1.11.1.12). Catalysed by phospholipid-hydroperoxide glutathione peroxidase: 100114603, 100123141.
- RX + Glutathione => R-S-Glutathione. RX + Glutathione <=> Halide + R-S-Glutathione (R03522, EC 2.5.1.18). Catalysed by glutathione S-transferase: GstD1 (100114423), GstS8 (100115470), 100115473, GST-mic1 (100115825), GstO1 (100116224), GstO2 (100116577), GstT2 (100118227), GstT1 (100120000), GstT3 (100120033), GstD3 (100122563), GstD5 (100124284); prostaglandin-H2 D-isomerase / glutathione transferase: GstS3 (100115049), GstS5 (100116992), 100117248, 100120287, GstS6 (100121487), GstS4 (100124012).
- R-S-Glutathione => R-S-Cysteinylglycine + L-Glutamate. R-S-Glutathione + H2O <=> R-S-Cysteinylglycine + L-Glutamate (R03916, EC 2.3.2.2). Catalysed by gamma-glutamyltranspeptidase / glutathione hydrolase / leukotriene-C4 hydrolase: 100117584, 100118496, 100121244, 100123777.
- R-S-Cysteinylglycine => S-Substituted L-cysteine + Glycine. R-S-Cysteinylglycine + H2O <=> S-Substituted L-cysteine + Glycine (R04951, EC 3.4.11.1, 3.4.11.2). Catalysed by leucyl aminopeptidase: 100113828; aminopeptidase N: 100122611, superdeath.
- Glutathione <=> Cys-Gly + 5-Oxoproline (R11861, EC 4.3.2.7). Catalysed by glutathione-specific gamma-glutamylcyclotransferase: 100115609.
- Glutathione => Glutathione disulfide. 2 Glutathione + ROOH <=> Glutathione disulfide + H2O + ROH (R12578, EC 1.11.1.27). Catalysed by peroxiredoxin 6: Prx6a (100117827).
- Spermidine => Spermine. S-Adenosylmethioninamine + Spermidine <=> 5'-Methylthioadenosine + Spermine (R02869, EC 2.5.1.22). Catalysed by spermine synthase: Sms (100116075).
- Tryparedoxin => Tryparedoxin disulfide. 2'-Deoxyribonucleoside diphosphate + Tryparedoxin disulfide + H2O <=> Ribonucleoside diphosphate + Tryparedoxin (R08363, EC 1.17.4.1). Catalysed by ribonucleoside-diphosphate reductase subunit M1: RnrL (100113486), 100116236; ribonucleoside-diphosphate reductase subunit M2: RnrS (100114323).
- Trypanothione => Trypanothione disulfide. 2'-Deoxyribonucleoside diphosphate + Trypanothione disulfide + H2O <=> Ribonucleoside diphosphate + Trypanothione (R08364, EC 1.17.4.1). Catalysed by ribonucleoside-diphosphate reductase subunit M1: RnrL, 100116236; ribonucleoside-diphosphate reductase subunit M2: RnrS.
- NADP+ => NADPH. Isocitrate + NADP+ <=> 2-Oxoglutarate + CO2 + NADPH + H+ (R00267, EC 1.1.1.42). Catalysed by isocitrate dehydrogenase: Idh (100122999).
- NADP+ => NADPH. 6-Phospho-D-gluconate + NADP+ <=> D-Ribulose 5-phosphate + CO2 + NADPH + H+ (R01528, EC 1.1.1.44). Catalysed by 6-phosphogluconate dehydrogenase: Pgd (100120510).
- NADP+ => NADPH. beta-D-Glucose 6-phosphate + NADP+ <=> D-Glucono-1,5-lactone 6-phosphate + NADPH + H+ (R02736, EC 1.1.1.363, 1.1.1.49). Catalysed by glucose-6-phosphate 1-dehydrogenase: 100115674, Zw (100120232).
- L-Ornithine => Putrescine. L-Ornithine <=> Putrescine + CO2 (R00670, EC 4.1.1.17). Catalysed by ornithine decarboxylase: 100114160, 100120787, 100120850.
- Putrescine => Spermidine. S-Adenosylmethioninamine + Putrescine <=> 5'-Methylthioadenosine + Spermidine (R01920, EC 2.5.1.16). Catalysed by spermidine synthase: SpdS (100123985).
- Cadaverine => Aminopropylcadaverine. S-Adenosylmethioninamine + Cadaverine <=> 5'-Methylthioadenosine + Aminopropylcadaverine (R08359, EC 2.5.1.16). Catalysed by spermidine synthase: SpdS.

## Modules complete in this genome
- Glutathione biosynthesis, glutamate => glutathione (M00118)
